Pathway: Riboflavin metabolism - Candidatus Phytoplasma australiense
KEGG pathway pal00740
Organism: Candidatus Phytoplasma australiense (Prokaryotes > Bacteria > Mycoplasmatota > Phytoplasma)
The steps and any description are KEGG's general ones. This genome's genes are matched to them by orthology.
Class: Metabolism > Metabolism of cofactors and vitamins

## Reactions
* Riboflavin => FMN. ATP + Riboflavin <=> ADP + FMN (R00549, EC 2.7.1.26). Catalysed by riboflavin kinase / FMN adenylyltransferase: ribF (PA0451).
* FMN => FAD. ATP + FMN <=> Diphosphate + FAD (R00161, EC 2.7.7.2). Catalysed by riboflavin kinase / FMN adenylyltransferase: ribF.
